# Valine, leucine and isoleucine degradation - Simkania negevensis
KEGG pathway sng00280
Organism: Simkania negevensis (Prokaryotes > Bacteria > Chlamydiota > Simkania)
Genes are placed on KEGG's reference pathway by orthology. The organism may not use every step.
Class: Metabolism > Amino acid metabolism

Reactions
* L-Leucine <=> 4-Methyl-2-oxopentanoate. L-Leucine + 2-Oxoglutarate <=> 4-Methyl-2-oxopentanoate + L-Glutamate (R01090, EC 2.6.1.42). Catalysed by branched-chain amino acid aminotransferase: ilvE-A (SNE_A03820), ilvE-B (SNE_A11940).
* 4-Methyl-2-oxopentanoate + Thiamin diphosphate => 3-Methyl-1-hydroxybutyl-ThPP. 4-Methyl-2-oxopentanoate + Thiamin diphosphate <=> 3-Methyl-1-hydroxybutyl-ThPP + CO2 (R07601, EC 1.2.4.4). Catalysed by 2-oxoisovalerate dehydrogenase E1 component: bfmBAB (SNE_A05470).
* 3-Methyl-1-hydroxybutyl-ThPP + Enzyme N6-(lipoyl)lysine <=> [Dihydrolipoyllysine-residue (2-methylpropanoyl)transferase] S-(3-methylbutanoyl)dihydrolipoyllysine + Thiamin diphosphate (R07602, EC 1.2.4.4). Catalysed by 2-oxoisovalerate dehydrogenase E1 component: bfmBAB.
* Enzyme N6-(dihydrolipoyl)lysine => Enzyme N6-(lipoyl)lysine. Enzyme N6-(dihydrolipoyl)lysine + NAD+ <=> Enzyme N6-(lipoyl)lysine + NADH + H+ (R07618, EC 1.8.1.4). Catalysed by dihydrolipoyl dehydrogenase: lpdA (SNE_A01990), dld1 (SNE_A11100).
* L-Leucine <=> 4-Methyl-2-oxopentanoate. L-Leucine + H2O + NAD+ <=> 4-Methyl-2-oxopentanoate + Ammonia + NADH + H+ (R01088, EC 1.4.1.9). Catalysed by leucine dehydrogenase: ldh-A (SNE_A05300), ldh-B (SNE_A22050).
* 3-Methyl-2-oxobutanoic acid + Thiamin diphosphate => 2-Methyl-1-hydroxypropyl-ThPP. 3-Methyl-2-oxobutanoic acid + Thiamin diphosphate <=> 2-Methyl-1-hydroxypropyl-ThPP + CO2 (R07599, EC 1.2.4.4). Catalysed by 2-oxoisovalerate dehydrogenase E1 component: bfmBAB.
* 2-Methyl-1-hydroxypropyl-ThPP + Enzyme N6-(lipoyl)lysine <=> [Dihydrolipoyllysine-residue (2-methylpropanoyl)transferase] S-(2-methylpropanoyl)dihydrolipoyllysine + Thiamin diphosphate (R07600, EC 1.2.4.4). Catalysed by 2-oxoisovalerate dehydrogenase E1 component: bfmBAB.
* (S)-3-Methyl-2-oxopentanoic acid + Thiamin diphosphate => 2-Methyl-1-hydroxybutyl-ThPP. (S)-3-Methyl-2-oxopentanoic acid + Thiamin diphosphate <=> 2-Methyl-1-hydroxybutyl-ThPP + CO2 (R07603, EC 1.2.4.4). Catalysed by 2-oxoisovalerate dehydrogenase E1 component: bfmBAB.
* Enzyme N6-(lipoyl)lysine + 2-Methyl-1-hydroxybutyl-ThPP => [Dihydrolipoyllysine-residue (2-methylpropanoyl)transferase] S-(2-methylbutanoyl)dihydrolipoyllysine + Thiamin diphosphate. 2-Methyl-1-hydroxybutyl-ThPP + Enzyme N6-(lipoyl)lysine <=> [Dihydrolipoyllysine-residue (2-methylpropanoyl)transferase] S-(2-methylbutanoyl)dihydrolipoyllysine + Thiamin diphosphate (R07604, EC 1.2.4.4). Catalysed by 2-oxoisovalerate dehydrogenase E1 component: bfmBAB.
* L-Valine <=> 3-Methyl-2-oxobutanoic acid. L-Valine + 2-Oxoglutarate <=> 3-Methyl-2-oxobutanoic acid + L-Glutamate (R01214, EC 2.6.1.42). Catalysed by branched-chain amino acid aminotransferase: ilvE-A, ilvE-B.
* L-Valine <=> 3-Methyl-2-oxobutanoic acid. L-Valine + H2O + NAD+ <=> 3-Methyl-2-oxobutanoic acid + Ammonia + NADH + H+ (R01434, EC 1.4.1.9). Catalysed by leucine dehydrogenase: ldh-A, ldh-B.
* L-Isoleucine <=> (S)-3-Methyl-2-oxopentanoic acid. L-Isoleucine + 2-Oxoglutarate <=> (S)-3-Methyl-2-oxopentanoic acid + L-Glutamate (R02199, EC 2.6.1.42). Catalysed by branched-chain amino acid aminotransferase: ilvE-A, ilvE-B.
